Pathway: Sulfur metabolism - Pyrobaculum oguniense
KEGG pathway pog00920
Organism: Pyrobaculum oguniense (Prokaryotes > Archaea > Thermoproteota > Pyrobaculum)
Genes are placed on KEGG's reference pathway by orthology. The organism may not use every step.
Class: Metabolism > Energy metabolism

Sulfur is an essential element for life and the metabolism of organic sulfur compounds plays an important role in the global sulfur cycle. Sulfur occurs in various oxidation states ranging from +6 in sulfate to -2 in sulfide (H2S). Sulfate reduction can occur in both an energy consuming assimilatory pathway and an energy producing dissimilatory pathway. The assimilatory pathway, which is found in a wide range of organisms, produces reduced sulfur compounds for the biosynthesis of S-containing amino acids and does not lead to direct excretion of sulfide. In the dissimilatory pathway, which is restricted to obligatory anaerobic bacterial and archaeal lineages, sulfate (or sulfur) is the terminal electron acceptor of the respiratory chain producing large quantities of inorganic sulfide. Both pathways start from the activation of sulfate by reaction with ATP to form adenylyl sulfate (APS). In the assimilatory pathway APS is converted to 3'-phosphoadenylyl sulfate (PAPS) and then reduced to sulfite, and sulfite is further reduced to sulfide by the assimilatory sulfite reductase. In the dissimilatory pathway APS is directly reduced to sulfite, and sulfite is further reduced to sulfide by the dissimilatory sulfite reductase. The capacity for oxidation of sulfur is quite widespread among bacteria and archaea, comprising phototrophs and chemolithoautotrophs. The SOX (sulfur-oxidation) system is a well-known sulfur oxidation pathway and is found in both photosynthetic and non-photosynthetic sulfur-oxidizing bacteria. Green sulfur bacteria and purple sulfur bacteria carry out anoxygenic photosynthesis with reduced sulfur compounds such as sulfide and elemental sulfur, as well as thiosulfate (in some species with the SOX system), as the electron donor for photoautotrophic growth. In some chemolithoautotrophic sulfur oxidizers (such as Thiobacillus denitrificans), it has been suggested that dissimilatory sulfur reduction enzymes operate in the reverse direction, forming a sulfur oxidation pathway from sulfite to APS and then to sulfate.

## Dissimilatory sulfate reduction, sulfate => H2S (module M00596, partly present)
Step 1: Sulfate <=> Adenylyl sulfate. ATP + Sulfate <=> Diphosphate + Adenylyl sulfate (R00529, EC 2.7.7.4). Catalysed by sulfate adenylyltransferase: Pogu_0981.
Step 2: Adenylyl sulfate <=> Sulfite. AMP + Sulfite + FAD <=> Adenylyl sulfate + FADH2 (R08553, EC 1.8.99.2). Catalysed by adenylylsulfate reductase, subunit A: Pogu_1003; adenylylsulfate reductase, subunit B: Pogu_1004.
Step 3: Sulfite <=> Protein-trisulfide. Protein-trisulfide + NAD+ + 3 H2O <=> Protein dithiol + Sulfite + NADH + H+ (R00861, EC 1.8.1.22). Catalysed by dissimilatory sulfite reductase alpha subunit: Pogu_0993, Pogu_1015, Pogu_1026; dissimilatory sulfite reductase beta subunit: Pogu_0994, Pogu_1014, Pogu_1027.
Step 4: Protein-trisulfide <=> Hydrogen sulfide. Hydrogen sulfide + Protein dithiol + 2 p-Benzoquinone <=> Protein-trisulfide + 2 Hydroquinone (R13227, EC 1.8.5.10). Catalysed by [DsrC]-trisulfide reductase subunit M: Pogu_0992, Pogu_1010; [DsrC]-trisulfide reductase subunit K: Pogu_1019.

## Further reactions
3'-Phosphoadenylyl sulfate => Sulfite. Thioredoxin + 3'-Phosphoadenylyl sulfate <=> Thioredoxin disulfide + Sulfite + Adenosine 3',5'-bisphosphate (R02021, EC 1.8.4.8). Catalysed by phosphoadenosine phosphosulfate reductase: Pogu_0064.
O-Succinyl-L-homoserine + Hydrogen sulfide => Succinate + L-Homocysteine. O-Succinyl-L-homoserine + Hydrogen sulfide <=> L-Homocysteine + Succinate (R01288, EC 2.5.1.48). Catalysed by cystathionine gamma-synthase: Pogu_0721.
Hydrogen sulfide => Polysulfide. n Hydrogen sulfide + n Quinone <=> Polysulfide + n Hydroquinone (R10152, EC 1.8.5.4). Catalysed by sulfide:quinone oxidoreductase: Pogu_0998, Pogu_1020, Pogu_1446, Pogu_2222.
Thiosulfate => Sulfite. Thiosulfate + Cyanide ion <=> Sulfite + Thiocyanate (R01931, EC 2.8.1.1). Catalysed by thiosulfate/3-mercaptopyruvate sulfurtransferase: Pogu_1448.
Sulfur => Hydrogen sulfide. Hydrogen sulfide + NAD+ <=> Sulfur + NADH + H+ (R10419, EC 1.8.1.18). Catalysed by CoA-dependent NAD(P)H sulfur oxidoreductase: Pogu_0642, Pogu_1301.
Sulfur => Hydrogen sulfide. Hydrogen sulfide + NADP+ <=> Sulfur + NADPH + H+ (R10438, EC 1.8.1.18). Catalysed by CoA-dependent NAD(P)H sulfur oxidoreductase: Pogu_0642, Pogu_1301.
Trithionate + HO- + NAD+ + 2 H2O <=> 3 HSO3- + NADH + H+ (R00295, EC 1.8.1.22). Catalysed by dissimilatory sulfite reductase alpha subunit: Pogu_0993, Pogu_1015, Pogu_1026; dissimilatory sulfite reductase beta subunit: Pogu_0994, Pogu_1014, Pogu_1027.

## Modules complete in this genome
Sulfur reduction, sulfur => sulfide (M00986)
